# Selenocompound metabolism - Paracoccus suum
KEGG pathway pars00450
Organism: Paracoccus suum (Prokaryotes > Bacteria > Alphaproteobacteria > Paracoccus)
Derived from the reference map by orthology, which does not show that the pathway is active here.
Only part of this genome's gene assignments is listed here.
Class: Metabolism > Metabolism of other amino acids

## Reactions
  L-Selenocysteine => L-Alanine + Hydrogen selenide. L-Selenocysteine + Reduced acceptor <=> Hydrogen selenide + L-Alanine + Acceptor (R03599, EC 4.4.1.16). Catalysed by cysteine desulfurase / selenocysteine lyase: DRW48_02100.
  Hydrogen selenide => Selenophosphoric acid. ATP + Hydrogen selenide + H2O <=> AMP + Selenophosphoric acid + Orthophosphate (R03595, EC 2.7.9.3). Catalysed by selenide, water dikinase: DRW48_03665.
  L-Seryl-tRNA(Sec) + Selenophosphoric acid => L-Selenocysteinyl-tRNA(Sec). L-Seryl-tRNA(Sec) + Selenophosphoric acid <=> L-Selenocysteinyl-tRNA(Sec) + Orthophosphate (R08219, EC 2.9.1.1). Catalysed by L-seryl-tRNA(Ser) seleniumtransferase: DRW48_03680.
  Selenate => Adenylyl selenate. ATP + Selenate <=> Diphosphate + Adenylyl selenate (R04929, EC 2.7.7.4). Catalysed by sulfate adenylyltransferase: DRW48_09085.
  L-Selenocystathionine => Selenohomocysteine. L-Selenocystathionine + H2O <=> Selenohomocysteine + Ammonia + Pyruvate (R04941, EC 4.4.1.13). Catalysed by cysteine-S-conjugate beta-lyase: DRW48_00885, DRW48_01105.
  Selenohomocysteine => L-Selenomethionine. Selenohomocysteine + 5-Methyltetrahydropteroyltri-L-glutamate <=> L-Selenomethionine + Tetrahydropteroyltri-L-glutamate (R09365, EC 2.1.1.13). Catalysed by 5-methyltetrahydrofolate--homocysteine methyltransferase: bmt (DRW48_09665), DRW48_10680.
  L-Selenomethionine => Selenomethionyl-tRNA(Met). ATP + L-Selenomethionine + tRNA(Met) <=> AMP + Diphosphate + Selenomethionyl-tRNA(Met) (R04773, EC 6.1.1.10). Catalysed by methionyl-tRNA synthetase: DRW48_08315.
  Selenite => Hydrogen selenide. Hydrogen selenide + 3 NADP+ + 3 H2O <=> Selenite + 3 NADPH + 5 H+ (R03596, EC 1.8.1.9). Catalysed by thioredoxin reductase (NADPH): DRW48_07850, trxB (DRW48_09080).
  Methylselenic acid => Methaneselenol. 2 NADPH + 2 H+ + Methylselenic acid <=> 2 NADP+ + 2 H2O + Methaneselenol (R09372, EC 1.8.1.9). Catalysed by thioredoxin reductase (NADPH): DRW48_07850, trxB.
